MapMan bin: RNA biosynthesis > RNA polymerase III-dependent transcription > TFIIIe transcription factor complex > component RPC34
Species: Olea europaea
Database: MapMan bin assignment (PLAZA 5.0)
Identifier: 15.4.5.2
Parent bin: RNA biosynthesis > RNA polymerase III-dependent transcription > TFIIIe transcription factor complex

Genes assigned to this bin (3):
- Oeu039594.1
- Oeu056610.1
- Oeu056611.1
